A KEGG organism pathway
Organism: Paenibacillus cellulosilyticus (Prokaryotes > Bacteria > Bacilli > Paenibacillus)
Derived from the reference map by orthology, which does not show that the pathway is active here.

## Reactions
L-Leucine <=> 4-Methyl-2-oxopentanoate. L-Leucine + 2-Oxoglutarate <=> 4-Methyl-2-oxopentanoate + L-Glutamate (R01090, EC 2.6.1.42). Catalysed by branched-chain amino acid aminotransferase: HUB94_03415.
4-Methyl-2-oxopentanoate + Thiamin diphosphate => 3-Methyl-1-hydroxybutyl-ThPP. 4-Methyl-2-oxopentanoate + Thiamin diphosphate <=> 3-Methyl-1-hydroxybutyl-ThPP + CO2 (R07601, EC 1.2.4.4). Catalysed by 2-oxoisovalerate dehydrogenase E1 component subunit alpha: HUB94_13610; 2-oxoisovalerate dehydrogenase E1 component subunit beta: HUB94_13615.
3-Methyl-1-hydroxybutyl-ThPP + Enzyme N6-(lipoyl)lysine <=> [Dihydrolipoyllysine-residue (2-methylpropanoyl)transferase] S-(3-methylbutanoyl)dihydrolipoyllysine + Thiamin diphosphate (R07602, EC 1.2.4.4). Catalysed by 2-oxoisovalerate dehydrogenase E1 component subunit alpha: HUB94_13610; 2-oxoisovalerate dehydrogenase E1 component subunit beta: HUB94_13615.
[Dihydrolipoyllysine-residue (2-methylpropanoyl)transferase] S-(3-methylbutanoyl)dihydrolipoyllysine => 3-Methylbutanoyl-CoA + Enzyme N6-(dihydrolipoyl)lysine. 3-Methylbutanoyl-CoA + Enzyme N6-(dihydrolipoyl)lysine <=> CoA + [Dihydrolipoyllysine-residue (2-methylpropanoyl)transferase] S-(3-methylbutanoyl)dihydrolipoyllysine (R04097, EC 2.3.1.168). Catalysed by 2-oxoisovalerate dehydrogenase E2 component (dihydrolipoyl transacylase): HUB94_13620.
Enzyme N6-(dihydrolipoyl)lysine => Enzyme N6-(lipoyl)lysine. Enzyme N6-(dihydrolipoyl)lysine + NAD+ <=> Enzyme N6-(lipoyl)lysine + NADH + H+ (R07618, EC 1.8.1.4). Catalysed by dihydrolipoyl dehydrogenase: lpdA (HUB94_14905), lpdA (HUB94_13605).
L-Leucine <=> 4-Methyl-2-oxopentanoate. L-Leucine + H2O + NAD+ <=> 4-Methyl-2-oxopentanoate + Ammonia + NADH + H+ (R01088, EC 1.4.1.9). Catalysed by leucine dehydrogenase: HUB94_27980.
3-Methyl-2-oxobutanoic acid + Thiamin diphosphate => 2-Methyl-1-hydroxypropyl-ThPP. 3-Methyl-2-oxobutanoic acid + Thiamin diphosphate <=> 2-Methyl-1-hydroxypropyl-ThPP + CO2 (R07599, EC 1.2.4.4). Catalysed by 2-oxoisovalerate dehydrogenase E1 component subunit alpha: HUB94_13610; 2-oxoisovalerate dehydrogenase E1 component subunit beta: HUB94_13615.
2-Methyl-1-hydroxypropyl-ThPP + Enzyme N6-(lipoyl)lysine <=> [Dihydrolipoyllysine-residue (2-methylpropanoyl)transferase] S-(2-methylpropanoyl)dihydrolipoyllysine + Thiamin diphosphate (R07600, EC 1.2.4.4). Catalysed by 2-oxoisovalerate dehydrogenase E1 component subunit alpha: HUB94_13610; 2-oxoisovalerate dehydrogenase E1 component subunit beta: HUB94_13615.
(S)-3-Methyl-2-oxopentanoic acid + Thiamin diphosphate => 2-Methyl-1-hydroxybutyl-ThPP. (S)-3-Methyl-2-oxopentanoic acid + Thiamin diphosphate <=> 2-Methyl-1-hydroxybutyl-ThPP + CO2 (R07603, EC 1.2.4.4). Catalysed by 2-oxoisovalerate dehydrogenase E1 component subunit alpha: HUB94_13610; 2-oxoisovalerate dehydrogenase E1 component subunit beta: HUB94_13615.
Enzyme N6-(lipoyl)lysine + 2-Methyl-1-hydroxybutyl-ThPP => [Dihydrolipoyllysine-residue (2-methylpropanoyl)transferase] S-(2-methylbutanoyl)dihydrolipoyllysine + Thiamin diphosphate. 2-Methyl-1-hydroxybutyl-ThPP + Enzyme N6-(lipoyl)lysine <=> [Dihydrolipoyllysine-residue (2-methylpropanoyl)transferase] S-(2-methylbutanoyl)dihydrolipoyllysine + Thiamin diphosphate (R07604, EC 1.2.4.4). Catalysed by 2-oxoisovalerate dehydrogenase E1 component subunit alpha: HUB94_13610; 2-oxoisovalerate dehydrogenase E1 component subunit beta: HUB94_13615.
[Dihydrolipoyllysine-residue (2-methylpropanoyl)transferase] S-(2-methylbutanoyl)dihydrolipoyllysine => (S)-2-Methylbutanoyl-CoA + Enzyme N6-(dihydrolipoyl)lysine. (S)-2-Methylbutanoyl-CoA + Enzyme N6-(dihydrolipoyl)lysine <=> CoA + [Dihydrolipoyllysine-residue (2-methylpropanoyl)transferase] S-(2-methylbutanoyl)dihydrolipoyllysine (R03174, EC 2.3.1.168). Catalysed by 2-oxoisovalerate dehydrogenase E2 component (dihydrolipoyl transacylase): HUB94_13620.
(S)-2-Methylbutanoyl-CoA => 2-Methylbut-2-enoyl-CoA. (S)-2-Methylbutanoyl-CoA + Acceptor <=> 2-Methylbut-2-enoyl-CoA + Reduced acceptor (R03172, EC 1.3.8.1). Catalysed by butyryl-CoA dehydrogenase: HUB94_17475.
(2S,3S)-3-Hydroxy-2-methylbutanoyl-CoA <=> 2-Methylacetoacetyl-CoA. (2S,3S)-3-Hydroxy-2-methylbutanoyl-CoA + NAD+ <=> 2-Methylacetoacetyl-CoA + NADH + H+ (R04203, EC 1.1.1.35). Catalysed by 3-hydroxyacyl-CoA dehydrogenase: HUB94_28765.
2-Methylacetoacetyl-CoA => Propanoyl-CoA + Acetyl-CoA. Propanoyl-CoA + Acetyl-CoA <=> CoA + 2-Methylacetoacetyl-CoA (R00927, EC 2.3.1.16). Catalysed by acetyl-CoA acyltransferase: HUB94_05675.
Acetyl-CoA <=> Acetoacetyl-CoA. 2 Acetyl-CoA <=> CoA + Acetoacetyl-CoA (R00238, EC 2.3.1.16, 2.3.1.9). Catalysed by acetyl-CoA C-acetyltransferase: HUB94_17470; acetyl-CoA acyltransferase: HUB94_05675.
[Dihydrolipoyllysine-residue (2-methylpropanoyl)transferase] S-(2-methylpropanoyl)dihydrolipoyllysine => 2-Methylpropanoyl-CoA + Enzyme N6-(dihydrolipoyl)lysine. 2-Methylpropanoyl-CoA + Enzyme N6-(dihydrolipoyl)lysine <=> CoA + [Dihydrolipoyllysine-residue (2-methylpropanoyl)transferase] S-(2-methylpropanoyl)dihydrolipoyllysine (R02662, EC 2.3.1.168). Catalysed by 2-oxoisovalerate dehydrogenase E2 component (dihydrolipoyl transacylase): HUB94_13620.
2-Methylpropanoyl-CoA => 2-Methylprop-2-enoyl-CoA. 2-Methylpropanoyl-CoA + Acceptor <=> 2-Methylprop-2-enoyl-CoA + Reduced acceptor (R02661, EC 1.3.8.1). Catalysed by butyryl-CoA dehydrogenase: HUB94_17475.
(S)-3-Hydroxyisobutyrate <=> (S)-Methylmalonate semialdehyde. (S)-3-Hydroxyisobutyrate + NAD+ <=> (S)-Methylmalonate semialdehyde + NADH + H+ (R05066, EC 1.1.1.31). Catalysed by 3-hydroxyisobutyrate dehydrogenase: HUB94_02175, HUB94_22345.
(S)-Methylmalonate semialdehyde => Methylmalonate. (S)-Methylmalonate semialdehyde + NAD+ + H2O <=> Methylmalonate + NADH + H+ (R03869, EC 1.2.1.3). Catalysed by aldehyde dehydrogenase (NAD+): HUB94_28210, HUB94_09590.
L-Valine <=> 3-Methyl-2-oxobutanoic acid. L-Valine + 2-Oxoglutarate <=> 3-Methyl-2-oxobutanoic acid + L-Glutamate (R01214, EC 2.6.1.42). Catalysed by branched-chain amino acid aminotransferase: HUB94_03415.
L-Valine <=> 3-Methyl-2-oxobutanoic acid. L-Valine + H2O + NAD+ <=> 3-Methyl-2-oxobutanoic acid + Ammonia + NADH + H+ (R01434, EC 1.4.1.9). Catalysed by leucine dehydrogenase: HUB94_27980.
2-Methyl-3-oxopropanoate => Propanoyl-CoA. 2-Methyl-3-oxopropanoate + CoA + NAD+ <=> Propanoyl-CoA + CO2 + NADH + H+ (R00922, EC 1.2.1.27). Catalysed by malonate-semialdehyde dehydrogenase (acetylating) / methylmalonate-semialdehyde dehydrogenase: HUB94_05345.
L-Isoleucine <=> (S)-3-Methyl-2-oxopentanoic acid. L-Isoleucine + 2-Oxoglutarate <=> (S)-3-Methyl-2-oxopentanoic acid + L-Glutamate (R02199, EC 2.6.1.42). Catalysed by branched-chain amino acid aminotransferase: HUB94_03415.

The pathway described above: Valine, leucine and isoleucine degradation - Paenibacillus cellulosilyticus
KEGG pathway pcel00280
Class: Metabolism > Amino acid metabolism
